A KEGG organism pathway
Organism: Pseudodesulfovibrio indicus (Prokaryotes > Bacteria > Thermodesulfobacteriota > Pseudodesulfovibrio)
Projected from a reference pathway through KEGG orthologs, so not all of it need apply to this organism.
Only part of this genome's gene assignments is listed here.

Genes:
* AWY79_15450: isocitrate dehydrogenase [K00031; EC 1.1.1.42]
* AWY79_00975: catalase [K03781; EC 1.11.1.6]

Name of this pathway: Peroxisome - Pseudodesulfovibrio indicus
KEGG pathway dej04146
Class: Cellular Processes > Transport and catabolism
